Pyrimidine degradation in Paraconexibacter antarcticus 02-257

Genome GCF_024220175.1 (Actinomycetota); 6 of 7 orthologous groups present.

- SsuD, Pyrimidine monooxygenase RutA (COG2141; EC 1.14.99.46): NBH00_RS00820 (WP_254571463.1, 349 aa), NBH00_RS02610 (WP_254571801.1, 355 aa), NBH00_RS04265 (WP_254572113.1, 355 aa), NBH00_RS07550 (WP_254572728.1, 346 aa), NBH00_RS07670 (WP_254572750.1, 321 aa), NBH00_RS08080 (WP_254572825.1, 343 aa), NBH00_RS08505 (WP_254572909.1, 353 aa), NBH00_RS09570 (WP_254573111.1, 312 aa), NBH00_RS12065 (WP_254573567.1, 619 aa), NBH00_RS13350 (WP_254569086.1, 347 aa), NBH00_RS14790 (WP_254569362.1, 346 aa), NBH00_RS15865 (WP_254569568.1, 289 aa), NBH00_RS17515 (WP_254569884.1, 331 aa), NBH00_RS17900 (WP_254569956.1, 294 aa), NBH00_RS19935 (WP_254570326.1, 307 aa), NBH00_RS20520 (WP_254570439.1, 342 aa), NBH00_RS21030 (WP_254570536.1, 352 aa), NBH00_RS21070 (WP_254570544.1, 268 aa), NBH00_RS21710 (WP_254570663.1, 347 aa), NBH00_RS23780 (WP_302182665.1, 342 aa)
- PncA, Ureidoacrylate amidohydrolase (COG1335; EC 3.5.1.110): NBH00_RS03315 (WP_254571933.1, 214 aa), NBH00_RS07865 (WP_254572788.1, 180 aa)
- RidA, Enamine deaminase RidA (COG0251; EC 3.5.99.10): NBH00_RS01215 (WP_254571540.1, 131 aa), NBH00_RS02895 (WP_254571853.1, 133 aa), NBH00_RS03370 (WP_254571944.1, 134 aa), NBH00_RS10380 (WP_254573264.1, 131 aa)
- NfnB, Malonic semialdehyde reductase (COG0778; EC 1.1.1.298): NBH00_RS22675 (WP_254570843.1, 613 aa), NBH00_RS24725 (WP_254571230.1, 172 aa)
- YdfG, 3-hydroxy acid dehydrogenase (COG4221; 1.1.1.298;EC 1.1.1.381): NBH00_RS00605 (WP_254571423.1, 293 aa), NBH00_RS03660 (WP_254571998.1, 285 aa), NBH00_RS11220 (WP_254573421.1, 294 aa), NBH00_RS13545 (WP_254569123.1, 232 aa), NBH00_RS17685 (WP_254569918.1, 248 aa), NBH00_RS18030 (WP_254569979.1, 293 aa), NBH00_RS21040 (WP_254570538.1, 243 aa)
- RutF, NADH-flavin reductase (COG1853; EC 1.5.1.42): NBH00_RS04145 (WP_254572089.1, 164 aa)
Not found in this genome: UraA (COG2233)
